Organism: Aegilops tauschii
Source: MapMan bin assignment (PLAZA 5.0)

Genes assigned to this bin (2):
- AET1Gv20369200
- AET6Gv20957100

MapMan bin: Lipid metabolism > lipid degradation > fatty acid degradation > core beta-oxidation > 3-ketoacyl-CoA thiolase (KAT)
Identifier: 5.7.3.2.3
Parent bin: Lipid metabolism > lipid degradation > fatty acid degradation > core beta-oxidation
